Organism: Vaccinium macrocarpon
Source: MapMan bin assignment (PLAZA 5.0)

Genes assigned to this bin (8):
vmacro03148 vmacro04711 vmacro04724 vmacro08692 vmacro08693 vmacro14483 vmacro17357 vmacro22149

MapMan bin: Redox homeostasis > ascorbate-based redox regulation > ascorbate peroxidase (APX)
Identifier: 10.5.1
Parent bin: Redox homeostasis > ascorbate-based redox regulation
